MapMan bin: Multi-process regulation > phosphatidylinositol and inositol phosphate system > degradation > phosphatidylinositol phospholipase C (PI-PLC)
Species: Lotus japonicus
Database: MapMan bin assignment (PLAZA 5.0)
Identifier: 27.5.2.8
Parent bin: Multi-process regulation > phosphatidylinositol and inositol phosphate system > degradation

Genes assigned to this bin (10):
Lj6g0000969 Lj3g0010096 LjContig00357g0017976 LjContig00357g0016536 Lj3g0020832 LjContig00357g0026622 LjContig00155g0021625 LjContig00155g0006766 Lj6g0003795 Lj6g0026974
